Organism: Sequoiadendron giganteum
Source: MapMan bin assignment (PLAZA 5.0)

Sulphurylase (1):
SEGI_15101

Synthase complex (2):
SEGI_13887, SEGI_06051

MapMan bin: Coenzyme metabolism > molybdenum cofactor biosynthesis > molybdopterin biosynthesis
Identifier: 7.1.2
Parent bin: Coenzyme metabolism > molybdenum cofactor biosynthesis
Child terms with annotated genes: Coenzyme metabolism > molybdenum cofactor biosynthesis > molybdopterin biosynthesis > sulphurylase (CNX5) (1); Coenzyme metabolism > molybdenum cofactor biosynthesis > molybdopterin biosynthesis > molybdopterin synthase complex (2)
